Organism: Epilithonimonas vandammei. Proteins placed by automatic annotation (unreviewed entries).

Sub-pathway: L-leucine from 3-methyl-2-oxobutanoate
Step 2 of 4: 3-isopropylmalate dehydratase (EC 4.2.1.33). Genes: leuD (EIB74_12670, A0A3G8Y642), leuC (EIB74_12660, A0A3G8ZH20)
  (2R,3S)-3-isopropylmalate = (2S)-2-isopropylmalate [RHEA:32287]
Step 3 of 4: 3-isopropylmalate dehydrogenase (EC 1.1.1.85). Genes: leuB (EIB74_12675, A0A3G8YIF0)
  (2R,3S)-3-isopropylmalate + NAD(+) = 4-methyl-2-oxopentanoate + CO2 + NADH [RHEA:32271]
Step 4 of 4: branched-chain-amino-acid transaminase (EC 2.6.1.42). Genes: ilvE (EIB74_13110, A0A3G8Y669)
  L-isoleucine + 2-oxoglutarate = (S)-3-methyl-2-oxopentanoate + L-glutamate [RHEA:24801]
  L-leucine + 2-oxoglutarate = 4-methyl-2-oxopentanoate + L-glutamate [RHEA:18321]
  L-valine + 2-oxoglutarate = 3-methyl-2-oxobutanoate + L-glutamate [RHEA:24813]

Pathway: L-leucine biosynthesis (amino-acid biosynthesis) in Epilithonimonas vandammei.
